# Purine metabolism - Vibrio gazogenes
KEGG pathway vga00230
Organism: Vibrio gazogenes (Prokaryotes > Bacteria > other Gammaproteobacteria > Vibrio)
Projected from a reference pathway through KEGG orthologs, so not all of it need apply to this organism.
Class: Metabolism > Nucleotide metabolism

De novo purine biosynthesis, PRPP + glutamine => IMP (module M00048, complete in this genome):
(1) 5-Phospho-alpha-D-ribose 1-diphosphate + L-Glutamine => 5-Phosphoribosylamine. 5-Phosphoribosylamine + Diphosphate + L-Glutamate <=> L-Glutamine + 5-Phospho-alpha-D-ribose 1-diphosphate + H2O (R01072, EC 2.4.2.14). Catalysed by amidophosphoribosyltransferase: BSQ33_13835.
(2) 5-Phosphoribosylamine => 5'-Phosphoribosylglycinamide. ATP + 5-Phosphoribosylamine + Glycine <=> ADP + Orthophosphate + 5'-Phosphoribosylglycinamide (R04144, EC 6.3.4.13). Catalysed by phosphoribosylamine---glycine ligase: BSQ33_07535.
(3) 5'-Phosphoribosylglycinamide => 5'-Phosphoribosyl-N-formylglycinamide. 10-Formyltetrahydrofolate + 5'-Phosphoribosylglycinamide <=> Tetrahydrofolate + 5'-Phosphoribosyl-N-formylglycinamide (R04325, EC 2.1.2.2). Catalysed by phosphoribosylglycinamide formyltransferase 1: BSQ33_04615. Alternatively: Formate + ATP + 5'-Phosphoribosylglycinamide <=> ADP + Orthophosphate + 5'-Phosphoribosyl-N-formylglycinamide (R06974, EC 6.3.1.21). Catalysed by phosphoribosylglycinamide formyltransferase 2: BSQ33_02380.
(4) 5'-Phosphoribosyl-N-formylglycinamide => 2-(Formamido)-N1-(5'-phosphoribosyl)acetamidine. ATP + 5'-Phosphoribosyl-N-formylglycinamide + L-Glutamine + H2O <=> ADP + Orthophosphate + 2-(Formamido)-N1-(5'-phosphoribosyl)acetamidine + L-Glutamate (R04463, EC 6.3.5.3). Catalysed by phosphoribosylformylglycinamidine synthase: BSQ33_13345.
(5) 2-(Formamido)-N1-(5'-phosphoribosyl)acetamidine => Aminoimidazole ribotide. ATP + 2-(Formamido)-N1-(5'-phosphoribosyl)acetamidine <=> ADP + Orthophosphate + Aminoimidazole ribotide (R04208, EC 6.3.3.1). Catalysed by phosphoribosylformylglycinamidine cyclo-ligase: BSQ33_04610.
(6) Aminoimidazole ribotide => 5-Carboxyamino-1-(5-phospho-D-ribosyl)imidazole. ATP + Aminoimidazole ribotide + HCO3- <=> ADP + Orthophosphate + 5-Carboxyamino-1-(5-phospho-D-ribosyl)imidazole (R07404, EC 6.3.4.18). Catalysed by 5-(carboxyamino)imidazole ribonucleotide synthase: BSQ33_09160.
(7) 5-Carboxyamino-1-(5-phospho-D-ribosyl)imidazole <=> 1-(5-Phospho-D-ribosyl)-5-amino-4-imidazolecarboxylate (R07405, EC 5.4.99.18). Catalysed by 5-(carboxyamino)imidazole ribonucleotide mutase: BSQ33_09165.
(8) 1-(5-Phospho-D-ribosyl)-5-amino-4-imidazolecarboxylate <=> 1-(5'-Phosphoribosyl)-5-amino-4-(N-succinocarboxamide)-imidazole. ATP + 1-(5-Phospho-D-ribosyl)-5-amino-4-imidazolecarboxylate + L-Aspartate <=> ADP + Orthophosphate + 1-(5'-Phosphoribosyl)-5-amino-4-(N-succinocarboxamide)-imidazole (R04591, EC 6.3.2.6). Catalysed by phosphoribosylaminoimidazole-succinocarboxamide synthase: BSQ33_00085.
(9) 1-(5'-Phosphoribosyl)-5-amino-4-(N-succinocarboxamide)-imidazole <=> 1-(5'-Phosphoribosyl)-5-amino-4-imidazolecarboxamide. 1-(5'-Phosphoribosyl)-5-amino-4-(N-succinocarboxamide)-imidazole <=> Fumarate + 1-(5'-Phosphoribosyl)-5-amino-4-imidazolecarboxamide (R04559, EC 4.3.2.2). Catalysed by adenylosuccinate lyase: BSQ33_02680.
(10) 1-(5'-Phosphoribosyl)-5-amino-4-imidazolecarboxamide => 1-(5'-Phosphoribosyl)-5-formamido-4-imidazolecarboxamide. 10-Formyltetrahydrofolate + 1-(5'-Phosphoribosyl)-5-amino-4-imidazolecarboxamide <=> Tetrahydrofolate + 1-(5'-Phosphoribosyl)-5-formamido-4-imidazolecarboxamide (R04560, EC 2.1.2.3). Catalysed by phosphoribosylaminoimidazolecarboxamide formyltransferase / IMP cyclohydrolase: BSQ33_07530.
(11) 1-(5'-Phosphoribosyl)-5-formamido-4-imidazolecarboxamide <=> IMP. IMP + H2O <=> 1-(5'-Phosphoribosyl)-5-formamido-4-imidazolecarboxamide (R01127, EC 3.5.4.10). Catalysed by phosphoribosylaminoimidazolecarboxamide formyltransferase / IMP cyclohydrolase: BSQ33_07530.

Adenine ribonucleotide degradation, AMP => Urate (module M00958, complete in this genome):
(1) AMP => IMP. Reaction R00181. No gene is listed for this step.
(2) IMP => Inosine. IMP + H2O <=> Inosine + Orthophosphate (R01126, EC 3.1.3.5). Catalysed by 5'-nucleotidase: BSQ33_17460, BSQ33_21235; 5'/3'-nucleotidase: BSQ33_05695; 5'-nucleotidase / UDP-sugar diphosphatase: ushA (BSQ33_04295).
(3) From the substrate of step 1: AMP => Adenosine. AMP + H2O <=> Adenosine + Orthophosphate (R00183, EC 3.1.3.5). Catalysed by 5'-nucleotidase: BSQ33_17460, BSQ33_21235; 5'/3'-nucleotidase: BSQ33_05695; 5'-nucleotidase / UDP-sugar diphosphatase: ushA.
(4) Adenosine => Inosine. Adenosine + H2O <=> Inosine + Ammonia (R01560, EC 3.5.4.4). Catalysed by purine-nucleoside/S-methyl-5'-thioadenosine phosphorylase / adenosine deaminase: BSQ33_12280.
(5) Inosine <=> Hypoxanthine. Inosine + Orthophosphate <=> Hypoxanthine + alpha-D-Ribose 1-phosphate (R01863, EC 2.4.2.1). Catalysed by purine-nucleoside phosphorylase: BSQ33_05085; purine-nucleoside/S-methyl-5'-thioadenosine phosphorylase / adenosine deaminase: BSQ33_12280.
(6) Hypoxanthine => Xanthine. Hypoxanthine + NAD+ + H2O <=> Xanthine + NADH + H+ (R01768, EC 1.17.1.4). Catalysed by xanthine dehydrogenase small subunit: BSQ33_17195; xanthine dehydrogenase large subunit: BSQ33_17190.
(7) Xanthine => Urate. Xanthine + NAD+ + H2O <=> Urate + NADH + H+ (R02103, EC 1.17.1.4). Catalysed by xanthine dehydrogenase small subunit: BSQ33_17195; xanthine dehydrogenase large subunit: BSQ33_17190.

Guanine ribonucleotide biosynthesis, IMP => GDP,GTP (module M00050, complete in this genome):
(1) IMP => Xanthosine 5'-phosphate. IMP + NAD+ + H2O <=> Xanthosine 5'-phosphate + NADH + H+ (R01130, EC 1.1.1.205). Catalysed by IMP dehydrogenase: BSQ33_12660.
(2) Xanthosine 5'-phosphate => GMP. ATP + Xanthosine 5'-phosphate + Ammonia <=> AMP + Diphosphate + GMP (R01230, EC 6.3.5.2). Catalysed by GMP synthase (glutamine-hydrolysing): BSQ33_12665. Alternatively: ATP + Xanthosine 5'-phosphate + L-Glutamine + H2O <=> AMP + Diphosphate + GMP + L-Glutamate (R01231, EC 6.3.5.2). Catalysed by GMP synthase (glutamine-hydrolysing): BSQ33_12665.
(3) GMP <=> GDP. ATP + GMP <=> ADP + GDP (R00332, EC 2.7.4.8). Catalysed by guanylate kinase: BSQ33_10000.
(4) GDP <=> GTP. ATP + GDP <=> ADP + GTP (R00330, EC 2.7.4.6). Catalysed by nucleoside-diphosphate kinase: BSQ33_12610.

Adenine ribonucleotide biosynthesis, IMP => ADP,ATP (module M00049, complete in this genome):
(1) IMP => N6-(1,2-Dicarboxyethyl)-AMP. GTP + IMP + L-Aspartate <=> GDP + Orthophosphate + N6-(1,2-Dicarboxyethyl)-AMP (R01135, EC 6.3.4.4). Catalysed by adenylosuccinate synthase: BSQ33_10555.
(2) N6-(1,2-Dicarboxyethyl)-AMP => AMP. N6-(1,2-Dicarboxyethyl)-AMP <=> Fumarate + AMP (R01083, EC 4.3.2.2). Catalysed by adenylosuccinate lyase: BSQ33_02680.
(3) AMP <=> ADP. ATP + AMP <=> 2 ADP (R00127, EC 2.7.4.3). Catalysed by adenylate kinase: BSQ33_13775.
(4) ADP <=> ATP. ATP + NDP <=> ADP + Nucleoside triphosphate (R00331, EC 2.7.4.6). Catalysed by nucleoside-diphosphate kinase: BSQ33_12610.

Deoxyribonucleotide biosynthesis, ADP/GDP/CDP/UDP => dATP/dGTP/dCTP/dUTP (module M00053, complete in this genome):
(1) ADP => dADP. dADP + Thioredoxin disulfide + H2O <=> Thioredoxin + ADP (R02017, EC 1.17.4.1). Catalysed by ribonucleoside-diphosphate reductase alpha chain: BSQ33_00540; ribonucleoside-diphosphate reductase beta chain: BSQ33_00535.
(2) dADP <=> dATP. ATP + dADP <=> ADP + dATP (R01137, EC 2.7.4.6). Catalysed by nucleoside-diphosphate kinase: BSQ33_12610.
(3) New starting compound: GDP => dGDP. dGDP + Thioredoxin disulfide + H2O <=> GDP + Thioredoxin (R02019, EC 1.17.4.1). Catalysed by ribonucleoside-diphosphate reductase alpha chain: BSQ33_00540; ribonucleoside-diphosphate reductase beta chain: BSQ33_00535.
(4) dGDP <=> dGTP. ATP + dGDP <=> ADP + dGTP (R01857, EC 2.7.4.6). Catalysed by nucleoside-diphosphate kinase: BSQ33_12610.
(5) New starting compound: CDP => dCDP. dCDP + Thioredoxin disulfide + H2O <=> Thioredoxin + CDP (R02024, EC 1.17.4.1). Catalysed by ribonucleoside-diphosphate reductase alpha chain: BSQ33_00540; ribonucleoside-diphosphate reductase beta chain: BSQ33_00535.
(6) dCDP => dCTP. ATP + dCDP <=> ADP + dCTP (R02326, EC 2.7.4.6). Catalysed by nucleoside-diphosphate kinase: BSQ33_12610.
(7) New starting compound: UDP => dUDP. dUDP + Thioredoxin disulfide + H2O <=> Thioredoxin + UDP (R02018, EC 1.17.4.1). Catalysed by ribonucleoside-diphosphate reductase alpha chain: BSQ33_00540; ribonucleoside-diphosphate reductase beta chain: BSQ33_00535.
(8) dUDP => dUTP. ATP + dUDP <=> ADP + dUTP (R02331, EC 2.7.4.6). Catalysed by nucleoside-diphosphate kinase: BSQ33_12610.

Guanine ribonucleotide degradation, GMP => Urate (module M00959, complete in this genome):
(1) GMP => Guanosine. GMP + H2O <=> Guanosine + Orthophosphate (R01227, EC 3.1.3.5). Catalysed by 5'-nucleotidase: BSQ33_17460, BSQ33_21235; 5'/3'-nucleotidase: BSQ33_05695; 5'-nucleotidase / UDP-sugar diphosphatase: ushA.
(2) Guanosine <=> Guanine. Guanosine + Orthophosphate <=> Guanine + alpha-D-Ribose 1-phosphate (R02147, EC 2.4.2.1). Catalysed by purine-nucleoside phosphorylase: BSQ33_05085; purine-nucleoside/S-methyl-5'-thioadenosine phosphorylase / adenosine deaminase: BSQ33_12280.
(3) Guanine => Xanthine. Guanine + H2O <=> Xanthine + Ammonia (R01676, EC 3.5.4.3). Catalysed by guanine deaminase: BSQ33_17170.
(4) Xanthine => Urate. Reaction R02103 (BSQ33_17195, BSQ33_17190), as in step 7 of module M00958.

Purine degradation, xanthine => urea (module M00546, partly present):
(1) Xanthine => Urate. Reaction R02103 (BSQ33_17195, BSQ33_17190), as in step 7 of module M00958.
(2) Urate => 5-Hydroxyisourate. Urate + NADH + H+ + Oxygen <=> 5-Hydroxyisourate + NAD+ + H2O (R09514, EC 1.14.13.113). Catalysed by FAD-dependent urate hydroxylase: BSQ33_05670.
(3) 5-Hydroxyisourate => 5-Hydroxy-2-oxo-4-ureido-2,5-dihydro-1H-imidazole-5-carboxylate. 5-Hydroxyisourate + H2O <=> 5-Hydroxy-2-oxo-4-ureido-2,5-dihydro-1H-imidazole-5-carboxylate (R06601, EC 3.5.2.17). Catalysed by 5-hydroxyisourate hydrolase: BSQ33_17175.
(4) 5-Hydroxy-2-oxo-4-ureido-2,5-dihydro-1H-imidazole-5-carboxylate => (S)-Allantoin. 5-Hydroxy-2-oxo-4-ureido-2,5-dihydro-1H-imidazole-5-carboxylate <=> (S)-Allantoin + CO2 (R06604, EC 4.1.1.97). Catalysed by 2-oxo-4-hydroxy-4-carboxy-5-ureidoimidazoline decarboxylase: BSQ33_17180.
(5) (S)-Allantoin <=> Allantoate. (S)-Allantoin + H2O <=> Allantoate (R02425, EC 3.5.2.5). Catalysed by allantoinase: BSQ33_18230.
(6) Allantoate <=> Urea. Reaction R02422. No gene is listed for this step.

Further reactions:
* D-Ribose 5-phosphate => 5-Phospho-alpha-D-ribose 1-diphosphate. ATP + D-Ribose 5-phosphate <=> AMP + 5-Phospho-alpha-D-ribose 1-diphosphate (R01049, EC 2.7.6.1). Catalysed by ribose-phosphate pyrophosphokinase: BSQ33_04340.
* 1-(5'-Phosphoribosyl)-5-amino-4-imidazolecarboxamide <=> 5-Amino-4-imidazolecarboxyamide. 1-(5'-Phosphoribosyl)-5-amino-4-imidazolecarboxamide + Diphosphate <=> 5-Amino-4-imidazolecarboxyamide + 5-Phospho-alpha-D-ribose 1-diphosphate (R04378, EC 2.4.2.7). Catalysed by adenine phosphoribosyltransferase: BSQ33_14050.
* AMP => Adenine. AMP + H2O <=> Adenine + D-Ribose 5-phosphate (R00182, EC 3.2.2.4). Catalysed by pyrimidine/purine-5'-nucleotide nucleosidase: BSQ33_13490.
* Adenine => Hypoxanthine. Adenine + H2O <=> Hypoxanthine + Ammonia (R01244, EC 3.5.4.2). Catalysed by adenine deaminase: BSQ33_05025.
* Hypoxanthine => IMP. IMP + Diphosphate <=> Hypoxanthine + 5-Phospho-alpha-D-ribose 1-diphosphate (R01132, EC 2.4.2.8). Catalysed by hypoxanthine phosphoribosyltransferase: BSQ33_11590.
* Adenine <=> Deoxyadenosine. Deoxyadenosine + Orthophosphate <=> Adenine + 2-Deoxy-D-ribose 1-phosphate (R02557, EC 2.4.2.1). Catalysed by purine-nucleoside phosphorylase: BSQ33_05085.
* dAMP <=> dADP. ATP + dAMP <=> ADP + dADP (R01547, EC 2.7.4.3). Catalysed by adenylate kinase: BSQ33_13775.
* dAMP <=> Deoxyadenosine. dAMP + H2O <=> Deoxyadenosine + Orthophosphate (R02088, EC 3.1.3.5, 3.1.3.89). Catalysed by 5'-nucleotidase: BSQ33_17460, BSQ33_21235; 5'/3'-nucleotidase: BSQ33_05695; 5'-deoxynucleotidase: BSQ33_03440; 5'-nucleotidase / UDP-sugar diphosphatase: ushA.
* Deoxyinosine <=> Hypoxanthine. Deoxyinosine + Orthophosphate <=> Hypoxanthine + 2-Deoxy-D-ribose 1-phosphate (R02748, EC 2.4.2.1). Catalysed by purine-nucleoside phosphorylase: BSQ33_05085.
* AMP <=> Adenine. AMP + Diphosphate <=> Adenine + 5-Phospho-alpha-D-ribose 1-diphosphate (R00190, EC 2.4.2.7). Catalysed by adenine phosphoribosyltransferase: BSQ33_14050.
* Inosine <=> IMP. ATP + Inosine <=> ADP + IMP (R01131, EC 2.7.1.73). Catalysed by inosine kinase: BSQ33_02665.
* Adenosine <=> Adenine. Adenosine + Orthophosphate <=> Adenine + alpha-D-Ribose 1-phosphate (R01561, EC 2.4.2.1). Catalysed by purine-nucleoside phosphorylase: BSQ33_05085; purine-nucleoside/S-methyl-5'-thioadenosine phosphorylase / adenosine deaminase: BSQ33_12280.
* Xanthine => Xanthosine 5'-phosphate. Xanthosine 5'-phosphate + Diphosphate <=> Xanthine + 5-Phospho-alpha-D-ribose 1-diphosphate (R02142, EC 2.4.2.22, 2.4.2.8). Catalysed by hypoxanthine phosphoribosyltransferase: BSQ33_11590; xanthine phosphoribosyltransferase: BSQ33_04845.
* Xanthosine 5'-phosphate => Xanthosine. Xanthosine 5'-phosphate + H2O <=> Xanthosine + Orthophosphate (R02719, EC 3.1.3.5). Catalysed by 5'-nucleotidase: BSQ33_17460, BSQ33_21235; 5'/3'-nucleotidase: BSQ33_05695; 5'-nucleotidase / UDP-sugar diphosphatase: ushA.
* Xanthosine <=> Xanthine. Xanthosine + Orthophosphate <=> Xanthine + alpha-D-Ribose 1-phosphate (R02297, EC 2.4.2.1). Catalysed by purine-nucleoside phosphorylase: BSQ33_05085.
* (S)-Allantoin <=> (R)(-)-Allantoin (R03925, EC 5.1.99.3). Catalysed by allantoin racemase: BSQ33_02065.
* Allantoate => (S)-Ureidoglycine. Allantoate + H2O <=> (S)-Ureidoglycine + Ammonia + CO2 (R02423, EC 3.5.3.9). Catalysed by allantoate deiminase: BSQ33_18170.
* Carbamoyl phosphate => HCO3- + Ammonia. ATP + Ammonia + HCO3- <=> ADP + Carbamoyl phosphate + H2O (R00150, EC 2.7.2.2). Catalysed by carbamate kinase: BSQ33_19075.
* Oxamate => Oxalate + Ammonia. Oxamate + H2O <=> Oxalate + Ammonia (R11617, EC 3.5.1.126). Catalysed by oxamate amidohydrolase: BSQ33_18180.
* (S)-Ureidoglycine => Glycine + Oxalureate. (S)-Ureidoglycine + Glyoxylate <=> Glycine + Oxalureate (R10908, EC 2.6.1.112). Catalysed by (S)-ureidoglycine---glyoxylate transaminase: BSQ33_18175.
* P1,P4-Bis(5'-adenosyl)tetraphosphate => ADP. P1,P4-Bis(5'-adenosyl)tetraphosphate + H2O <=> 2 ADP (R00125, EC 3.6.1.41). Catalysed by bis(5'-nucleosyl)-tetraphosphatase (symmetrical): BSQ33_06480.
* ATP => AMP. ATP + H2O <=> AMP + Diphosphate (R00087, EC 3.6.1.9). Catalysed by nucleoside triphosphate diphosphatase: BSQ33_11375.
* ATP => 3',5'-Cyclic AMP. ATP <=> 3',5'-Cyclic AMP + Diphosphate (R00089, EC 4.6.1.1). Catalysed by adenylate cyclase, class 1: BSQ33_08245.
* 3',5'-Cyclic AMP => AMP. 3',5'-Cyclic AMP + H2O <=> AMP (R00191, EC 3.1.4.53). Catalysed by 3',5'-cyclic-AMP phosphodiesterase: BSQ33_13195, BSQ33_11445, BSQ33_15540.
* ATP => dATP. ATP + Formate <=> dATP + CO2 + H2O (R11634, EC 1.1.98.6). Catalysed by ribonucleoside-triphosphate reductase (formate): BSQ33_17120.
* GMP => IMP. IMP + Ammonia + NADP+ <=> GMP + NADPH + H+ (R01134, EC 1.7.1.7). Catalysed by GMP reductase: BSQ33_21210.
* GMP <=> Guanosine. ATP + Guanosine <=> ADP + GMP (R01228, EC 2.7.1.73). Catalysed by inosine kinase: BSQ33_02665.
* Guanine => GMP. GMP + Diphosphate <=> Guanine + 5-Phospho-alpha-D-ribose 1-diphosphate (R01229, EC 2.4.2.22, 2.4.2.8). Catalysed by hypoxanthine phosphoribosyltransferase: BSQ33_11590; xanthine phosphoribosyltransferase: BSQ33_04845.
* dGTP => dGMP. dGTP + H2O <=> dGMP + Diphosphate (R01855, EC 3.6.1.-). Catalysed by XTP/dITP diphosphohydrolase: BSQ33_06355.
* dGMP <=> Deoxyguanosine. dGMP + H2O <=> Deoxyguanosine + Orthophosphate (R01968, EC 3.1.3.5, 3.1.3.89). Catalysed by 5'-nucleotidase: BSQ33_17460, BSQ33_21235; 5'/3'-nucleotidase: BSQ33_05695; 5'-deoxynucleotidase: BSQ33_03440; 5'-nucleotidase / UDP-sugar diphosphatase: ushA.
* dGMP <=> dGDP. ATP + dGMP <=> ADP + dGDP (R02090, EC 2.7.4.8). Catalysed by guanylate kinase: BSQ33_10000.
* N6-Succino-2-amino-2'-deoxyadenylate => dZMP. N6-Succino-2-amino-2'-deoxyadenylate <=> dZMP + Fumarate (R12851, EC 4.3.2.2). Catalysed by adenylosuccinate lyase: BSQ33_02680.
* dZMP => dZDP. dZMP + ATP <=> dZDP + ADP (R12852, EC 2.7.4.8). Catalysed by guanylate kinase: BSQ33_10000.
* dZDP => dZTP. dZDP + ATP <=> dZTP + ADP (R12853, EC 2.7.4.6). Catalysed by nucleoside-diphosphate kinase: BSQ33_12610.
* Deoxyguanosine <=> Guanine. Deoxyguanosine + Orthophosphate <=> Guanine + 2-Deoxy-D-ribose 1-phosphate (R01969, EC 2.4.2.1). Catalysed by purine-nucleoside phosphorylase: BSQ33_05085.
* dGTP => Deoxyguanosine. dGTP + H2O <=> Deoxyguanosine + Triphosphate (R01856, EC 3.1.5.1). Catalysed by dGTPase: BSQ33_12890.
* GTP => GMP. GTP + H2O <=> GMP + Diphosphate (R00426, EC 3.6.1.9). Catalysed by nucleoside triphosphate diphosphatase: BSQ33_11375.
* GTP => Guanosine 3'-diphosphate 5'-triphosphate. ATP + GTP <=> AMP + Guanosine 3'-diphosphate 5'-triphosphate (R00429, EC 2.7.6.5). Catalysed by GTP pyrophosphokinase: BSQ33_11370; GTP diphosphokinase / guanosine-3',5'-bis(diphosphate) 3'-diphosphatase: BSQ33_09990; GTP pyrophosphokinase: BSQ33_20110.
* Guanosine 3'-diphosphate 5'-triphosphate <=> Guanosine 3',5'-bis(diphosphate). Guanosine 3'-diphosphate 5'-triphosphate + H2O <=> Guanosine 3',5'-bis(diphosphate) + Orthophosphate (R03409, EC 3.6.1.11, 3.6.1.40). Catalysed by exopolyphosphatase / guanosine-5'-triphosphate,3'-diphosphate pyrophosphatase: BSQ33_07375, BSQ33_12475.
* Guanosine 3',5'-bis(diphosphate) <=> GDP. Guanosine 3',5'-bis(diphosphate) + H2O <=> GDP + Diphosphate (R00336, EC 3.1.7.2). Catalysed by GTP diphosphokinase / guanosine-3',5'-bis(diphosphate) 3'-diphosphatase: BSQ33_09990.
* GTP => 3',5'-Cyclic GMP. GTP <=> 3',5'-Cyclic GMP + Diphosphate (R00434, EC 4.6.1.1). Catalysed by adenylate cyclase, class 1: BSQ33_08245.
* GTP => dGTP. GTP + Formate <=> dGTP + CO2 + H2O (R11633, EC 1.1.98.6). Catalysed by ribonucleoside-triphosphate reductase (formate): BSQ33_17120.
* ITP => IDP. ITP + H2O <=> IDP + Orthophosphate (R00719, EC 3.6.1.73). Catalysed by inosine/xanthosine triphosphatase: BSQ33_12245.
* IDP <=> ITP. ATP + IDP <=> ADP + ITP (R00722, EC 2.7.4.6). Catalysed by nucleoside-diphosphate kinase: BSQ33_12610.
* ITP => IMP. ITP + H2O <=> IMP + Diphosphate (R00720, EC 3.6.1.66). Catalysed by XTP/dITP diphosphohydrolase: BSQ33_06355; nucleoside triphosphate diphosphatase: BSQ33_11375.
* ADP-ribose => D-Ribose 5-phosphate. ADP-ribose + H2O <=> AMP + D-Ribose 5-phosphate (R01054, EC 3.6.1.13, 3.6.1.-). Catalysed by ADP-ribose diphosphatase: BSQ33_16720, BSQ33_11435; ADP compounds hydrolase: BSQ33_07575.
* alpha-D-Ribose 1-phosphate <=> D-Ribose 5-phosphate (R01057, EC 5.4.2.2). Catalysed by phosphoglucomutase: BSQ33_03965.
* XTP => Xanthosine 5'-phosphate. XTP + H2O <=> Xanthosine 5'-phosphate + Diphosphate (R02720, EC 3.6.1.66). Catalysed by XTP/dITP diphosphohydrolase: BSQ33_06355.
* dIDP <=> dITP. ATP + dIDP <=> ADP + dITP (R03530, EC 2.7.4.6). Catalysed by nucleoside-diphosphate kinase: BSQ33_12610.
* dITP => 2'-Deoxyinosine 5'-phosphate. dITP + H2O <=> 2'-Deoxyinosine 5'-phosphate + Diphosphate (R03531, EC 3.6.1.66). Catalysed by XTP/dITP diphosphohydrolase: BSQ33_06355.
* 2',3'-Cyclic AMP => 3'-AMP. 2',3'-Cyclic AMP + H2O <=> 3'-AMP (R03537, EC 3.1.4.16). Catalysed by 2',3'-cyclic-nucleotide 2'-phosphodiesterase / 3'-nucleotidase: BSQ33_10735.
* 3'-AMP => Adenosine. 3'-AMP + H2O <=> Adenosine + Orthophosphate (R01562, EC 3.1.3.6). Catalysed by 2',3'-cyclic-nucleotide 2'-phosphodiesterase / 3'-nucleotidase: BSQ33_10735; 5'/3'-nucleotidase: BSQ33_05695.
* 2',3'-Cyclic GMP => Guanosine 3'-phosphate. 2',3'-Cyclic GMP + H2O <=> Guanosine 3'-phosphate (R05135, EC 3.1.4.16). Catalysed by 2',3'-cyclic-nucleotide 2'-phosphodiesterase / 3'-nucleotidase: BSQ33_10735.
* Guanosine 3'-phosphate => Guanosine. Guanosine 3'-phosphate + H2O <=> Guanosine + Orthophosphate (R02148, EC 3.1.3.6). Catalysed by 2',3'-cyclic-nucleotide 2'-phosphodiesterase / 3'-nucleotidase: BSQ33_10735; 5'/3'-nucleotidase: BSQ33_05695.
* Sulfate => Adenylyl sulfate. ATP + Sulfate <=> Diphosphate + Adenylyl sulfate (R00529, EC 2.7.7.4). Catalysed by sulfate adenylyltransferase subunit 1: BSQ33_10750; sulfate adenylyltransferase subunit 2: BSQ33_10745.
* Adenylyl sulfate => 3'-Phosphoadenylyl sulfate. ATP + Adenylyl sulfate <=> ADP + 3'-Phosphoadenylyl sulfate (R00509, EC 2.7.1.25). Catalysed by adenylylsulfate kinase: BSQ33_10760.

Modules complete in this genome:
* De novo purine biosynthesis, PRPP + glutamine => IMP (M00048)
* Adenine ribonucleotide biosynthesis, IMP => ADP,ATP (M00049)
* Guanine ribonucleotide biosynthesis, IMP => GDP,GTP (M00050)
* Deoxyribonucleotide biosynthesis, ADP/GDP/CDP/UDP => dATP/dGTP/dCTP/dUTP (M00053)
* PRPP biosynthesis, ribose-5P => PRPP (M00005)
* Guanine ribonucleotide degradation, GMP => Urate (M00959)
* Adenine ribonucleotide degradation, AMP => Urate (M00958)
